Prephenate biosynthesis in Methylovorus glucosotrophus SIP3-4

Class: Metabolic intermediate biosynthesis. Proteins placed by automatic annotation (unreviewed entries).

Sub-pathway: prephenate from chorismate
Step 1 of 1: chorismate mutase (EC 5.4.99.5); prephenate dehydratase (EC 4.2.1.51). Genes: Msip34_1533 (C6XE03)
  chorismate = prephenate [RHEA:13897]
  prephenate + H(+) = 3-phenylpyruvate + CO2 + H2O [RHEA:21648]
